# Selenocompound metabolism - Pseudoalteromonas viridis
KEGG pathway pvb00450
Organism: Pseudoalteromonas viridis (Prokaryotes > Bacteria > other Gammaproteobacteria > Pseudoalteromonas)
The steps and any description are KEGG's general ones. This genome's genes are matched to them by orthology.
Class: Metabolism > Metabolism of other amino acids

[Reactions]
* L-Selenocysteine => L-Alanine + Hydrogen selenide. L-Selenocysteine + Reduced acceptor <=> Hydrogen selenide + L-Alanine + Acceptor (R03599, EC 4.4.1.16). Catalysed by cysteine desulfurase / selenocysteine lyase: J5X90_16075.
* Selenate => Adenylyl selenate. ATP + Selenate <=> Diphosphate + Adenylyl selenate (R04929, EC 2.7.7.4). Catalysed by sulfate adenylyltransferase subunit 1: cysN (J5X90_06975); sulfate adenylyltransferase subunit 2: cysD (J5X90_06980).
* L-Selenocysteine => L-Selenocystathionine. O-Phosphorylhomoserine + L-Selenocysteine <=> L-Selenocystathionine + Orthophosphate (R04944, EC 2.5.1.48). Catalysed by cystathionine gamma-synthase: metB (J5X90_06595).
* L-Selenocystathionine => Selenohomocysteine. L-Selenocystathionine + H2O <=> Selenohomocysteine + Ammonia + Pyruvate (R04941, EC 4.4.1.13). Catalysed by cysteine-S-conjugate beta-lyase: J5X90_13845.
* Selenohomocysteine => L-Selenomethionine. Selenohomocysteine + 5-Methyltetrahydropteroyltri-L-glutamate <=> L-Selenomethionine + Tetrahydropteroyltri-L-glutamate (R09365, EC 2.1.1.13, 2.1.1.14). Catalysed by 5-methyltetrahydrofolate--homocysteine methyltransferase: J5X90_11125, metH (J5X90_11130); 5-methyltetrahydropteroyltriglutamate--homocysteine methyltransferase: J5X90_18900.
* L-Selenomethionine => Methaneselenol. L-Selenomethionine + H2O <=> Methaneselenol + Ammonia + 2-Oxobutanoate (R04770, EC 4.4.1.11). Catalysed by methionine-gamma-lyase: J5X90_10235.
* L-Selenomethionine => Selenomethionyl-tRNA(Met). ATP + L-Selenomethionine + tRNA(Met) <=> AMP + Diphosphate + Selenomethionyl-tRNA(Met) (R04773, EC 6.1.1.10). Catalysed by methionyl-tRNA synthetase: metG (J5X90_16435).
* L-Selenocysteine => L-Selenocystathionine. O-Succinyl-L-homoserine + L-Selenocysteine <=> L-Selenocystathionine + Succinate (R04946, EC 2.5.1.48). Catalysed by cystathionine gamma-synthase: metB.
* Selenite => Hydrogen selenide. Hydrogen selenide + 3 NADP+ + 3 H2O <=> Selenite + 3 NADPH + 5 H+ (R03596, EC 1.8.1.9). Catalysed by thioredoxin reductase (NADPH): trxB (J5X90_13670).
* Methylselenic acid => Methaneselenol. 2 NADPH + 2 H+ + Methylselenic acid <=> 2 NADP+ + 2 H2O + Methaneselenol (R09372, EC 1.8.1.9). Catalysed by thioredoxin reductase (NADPH): trxB.

[Compounds on the reference map, across all species]
Protein; L-Alanine; Hydrogen selenide; Dimethyl selenide; Selenophosphoric acid; L-Selenomethionine; Selenomethionyl-tRNA(Met); Selenite; Adenylyl selenate; L-Selenocysteine; Se-Methyl-L-selenocysteine; Se-Methylselenomethionine; gamma-Glutamyl-Se-methylselenocysteine; Selenate; Selenohomocysteine; L-Selenocystathionine; Methaneselenol; L-Seryl-tRNA(Sec); L-Selenocysteinyl-tRNA(Sec); O-Phosphoseryl-tRNA(Sec); Selenodiglutathione; Glutathioselenol; Trimethylselenonium; 1-Methylseleno-N-acetyl-D-galactosamine; Methylselenic acid; Methylselenopyruvate; Methylselenocysteine Se-oxide
